One subsystem of mmsyn_V5_bmb_sw_exnh3_13 (SystemsBioinformatics/ecmtool), a genome-scale metabolic model of synthetic bacterium JCVI-Syn3A: 19 reactions and 20 genes.
The model file names no subsystems; reactions are grouped by the subsystem or pathway that their identifiers have in BiGG, VMH, KEGG or MetaCyc, so a group may be only a fragment of its pathway.

1. Methionyl-tRNA synthetase, EC 6.1.1.10
   ATP + L-Methionine + TRNA(Met) -> AMP + L-methionyl-tRNA(Met) + Diphosphate  (cytosol)
   Genes: MMSYN1_0012

2. Methionyl-tRNA formyltransferase, EC 2.1.2.9
   10-formyltetrahydrofolate tri-L-glutamate + L-methionyl-tRNA(Met) -> N-formylmethionyl-tRNA(Met) + H+ + tetrahydrofolate tri-L-glutamate  (cytosol)
   Genes: MMSYN1_0390

3. Isoleucyl-tRNA synthetase, EC 6.1.1.5
   ATP + L-Isoleucine + TRNA(Ile) -> AMP + L-Isoleucyl-tRNA(Ile) + Diphosphate  (cytosol)
   Genes: MMSYN1_0519

4. Valyl-tRNA synthetase, EC 6.1.1.9
   ATP + TRNA(Val) + L-Valine -> AMP + Diphosphate + L-Valyl-tRNA(Val)  (cytosol)
   Genes: MMSYN1_0260

5. Leucyl-tRNA synthetase, EC 6.1.1.4
   ATP + L-Leucine + TRNA(Leu) -> AMP + L-Leucyl-tRNA(Leu) + Diphosphate  (cytosol)
   Genes: MMSYN1_0634

6. Cysteinyl-tRNA synthetase, EC 6.1.1.15, 6.1.1.16
   ATP + L-Cysteine + TRNA(Cys) -> AMP + L-Cysteinyl-tRNA(Cys) + Diphosphate  (cytosol)
   Genes: MMSYN1_0837

7. Arginyl-tRNA synthetase, EC 6.1.1.19
   L-Arginine + ATP + TRNA(Arg) -> AMP + L-Arginyl-tRNA(Arg) + Diphosphate  (cytosol)
   Genes: MMSYN1_0535

8. Tyrosyl-tRNA synthetase, EC 6.1.1.1
   ATP + TRNA(Tyr) + L-Tyrosine -> AMP + Diphosphate + L-Tyrosyl-tRNA(Tyr)  (cytosol)
   Genes: MMSYN1_0613

9. Tryptophanyl-tRNA synthetase, EC 6.1.1.2
   ATP + TRNA(Trp) + L-Tryptophan -> AMP + Diphosphate + L-Tryptophanyl-tRNA(Trp)  (cytosol)
   Genes: MMSYN1_0308

10. Seryl-tRNA synthetase, EC 6.1.1.11
   ATP + L-Serine + TRNA(Ser) -> AMP + Diphosphate + L-Seryl-tRNA(Ser)  (cytosol)
   Genes: MMSYN1_0061

11. Threonyl-tRNA synthetase, EC 6.1.1.3
   ATP + L-Threonine + TRNA(Thr) -> AMP + Diphosphate + L-Threonyl-tRNA(Thr)  (cytosol)
   Genes: MMSYN1_0222

12. Prolyl-tRNA synthetase, EC 6.1.1.15
   ATP + L-Proline + TRNA(Pro) -> AMP + Diphosphate + L-Prolyl-tRNA(Pro)  (cytosol)
   Genes: MMSYN1_0282

13. Aspartyl-tRNA synthetase, EC 6.1.1.12, 6.1.1.23
   L-Aspartate + ATP + TRNA(Asp) -> AMP + L-Aspartyl-tRNA(Asp) + Diphosphate  (cytosol)
   Genes: MMSYN1_0287

14. Asparaginyl-tRNA synthetase, EC 6.1.1.22
   L-Asparagine + ATP + TRNA(Asn) -> AMP + L-Asparaginyl-tRNA(Asn) + Diphosphate  (cytosol)
   Genes: MMSYN1_0076

15. Lysyl-tRNA synthetase, EC 6.1.1.6
   ATP + L-Lysine + TRNA(Lys) -> AMP + L-lysyl-tRNA(Lys) + Diphosphate  (cytosol)
   Genes: MMSYN1_0064

16. Histidyl-tRNA synthetase, EC 6.1.1.21
   ATP + L-Histidine + TRNA(His) -> AMP + L-Histidyl-tRNA(His) + Diphosphate  (cytosol)
   Genes: MMSYN1_0288

17. Phenylalanyl-tRNA synthetase, EC 6.1.1.20
   ATP + L-Phenylalanine + TRNA(Phe) -> AMP + L-Phenylalanyl-tRNA(Phe) + Diphosphate  (cytosol)
   Genes: MMSYN1_0528 and MMSYN1_0529

18. Alanyl-tRNA synthetase, EC 6.1.1.7
   L-Alanine + ATP + TRNA(Ala) -> L-Alanyl-tRNA(Ala) + AMP + Diphosphate  (cytosol)
   Genes: MMSYN1_0163

19. Glycyl-tRNA synthetase, EC 6.1.1.14
   ATP + Glycine + TRNA(Gly) -> AMP + Glycyl-tRNA(Gly) + Diphosphate  (cytosol)
   Genes: MMSYN1_0405

Genes: MMSYN1_0012, MMSYN1_0519, MMSYN1_0260, MMSYN1_0634, MMSYN1_0837, MMSYN1_0535, MMSYN1_0613, MMSYN1_0308, MMSYN1_0061, MMSYN1_0222, MMSYN1_0282, MMSYN1_0287, MMSYN1_0076, MMSYN1_0064, MMSYN1_0288, MMSYN1_0528, MMSYN1_0529, MMSYN1_0163, MMSYN1_0405, MMSYN1_0390

Subsystem: tRNA charging